MapMan bin: Protein translocation > chloroplast > inner envelope TIC translocation system
Species: Tarenaya hassleriana
Database: MapMan bin assignment (PLAZA 5.0)
Identifier: 23.1.3
Parent bin: Protein translocation > chloroplast
Child terms with annotated genes: Protein translocation > chloroplast > inner envelope TIC translocation system > TIC-20 complex (4); Protein translocation > chloroplast > inner envelope TIC translocation system > translocation channel (Tic110) (1); Protein translocation > chloroplast > inner envelope TIC translocation system > co-chaperone (Tic40) (3); Protein translocation > chloroplast > inner envelope TIC translocation system > AAA-ATPase motor complex (5); Protein translocation > chloroplast > inner envelope TIC translocation system > redox regulon complex (4); Protein translocation > chloroplast > inner envelope TIC translocation system > regulatory factor (Tic22) (3); Protein translocation > chloroplast > inner envelope TIC translocation system > TOC-TIC interconnecting protein (Tic236) (1)

Protein translocation > chloroplast > inner envelope TIC translocation system > TIC-20 complex (4):
- THA.LOC104801019
- THA.LOC104816184
- THA.LOC104810900
- THA.LOC104801187

Protein translocation > chloroplast > inner envelope TIC translocation system > translocation channel (Tic110) (1):
- THA.LOC104801534

Protein translocation > chloroplast > inner envelope TIC translocation system > co-chaperone (Tic40) (3):
THA.LOC104802933, THA.LOC104802935, THA.LOC104827189

Protein translocation > chloroplast > inner envelope TIC translocation system > AAA-ATPase motor complex (5):
- THA.LOC104799548
- THA.LOC104821420
- THA.LOC104812371
- THA.LOC104817967
- THA.LOC104820962

Protein translocation > chloroplast > inner envelope TIC translocation system > redox regulon complex (4):
THA.LOC104800353, THA.LOC104803608, THA.LOC104806414, THA.LOC104813021

Protein translocation > chloroplast > inner envelope TIC translocation system > regulatory factor (Tic22) (3):
THA.LOC104808679 THA.LOC104804509 THA.LOC104804433

Protein translocation > chloroplast > inner envelope TIC translocation system > TOC-TIC interconnecting protein (Tic236) (1):
THA.LOC104819890
